Alpha-ribazole biosynthesis in Lutispora thermophila DSM 19022

Class: Nucleoside biosynthesis. Proteins placed by automatic annotation (unreviewed entries).

Sub-pathway: alpha-ribazole from 5,6-dimethylbenzimidazole
Step 1 of 2: nicotinate-nucleotide--dimethylbenzimidazole phosphoribosyltransferase (EC 2.4.2.21). Genes: cobT (SAMN02745176_00748, A0A1M6CG30)
  5,6-dimethylbenzimidazole + nicotinate beta-D-ribonucleotide = alpha-ribazole 5'-phosphate + nicotinate + H(+) [RHEA:11196]
